Asparagine biosynthesis in Chroococcidiopsis thermalis PCC 7203

Genome GCF_000317125.1 (Cyanobacteriota); 1 of 2 orthologous groups present.

- AsnB, Asparagine synthetase B (glutamine-hydrolyzing) (COG0367; EC 6.3.5.4): CHRO_RS01940 (WP_219336059.1, 688 aa)
  L-aspartate + L-glutamine + ATP + H2O = L-asparagine + L-glutamate + AMP + diphosphate + H(+)
Not found in this genome: AsnA (COG2502)
